Organism: Flavobacterium tibetense. Proteins placed by automatic annotation (unreviewed entries).

Sub-pathway: protein N(6)-(lipoyl)lysine from octanoyl-[acyl-carrier-protein]
Step 1 of 2: lipoyl(octanoyl) transferase (EC 2.3.1.181). Genes: lipB (DPN68_01785, A0A365P4D5)
  octanoyl-[ACP] + L-lysyl-[protein] = N(6)-octanoyl-L-lysyl-[protein] + holo-[ACP] + H(+) [RHEA:17665]
Step 2 of 2: lipoyl synthase (EC 2.8.1.8). Genes: lipA (DPN68_04945, A0A365P2W3)
  [[Fe-S] cluster scaffold protein carrying a second [4Fe-4S](2+) cluster] + N(6)-octanoyl-L-lysyl-[protein] + 2 oxidized [2Fe-2S]-[ferredoxin] + 2 S-adenosyl-L-methionine + 4 H(+) = [[Fe-S] cluster scaffold protein] + N(6)-[(R)-dihydrolipoyl]-L-lysyl-[protein] + 4 Fe(3+) + 2 hydrogen sulfide + 2 5'-deoxyadenosine + 2 L-methionine + 2 reduced [2Fe-2S]-[ferredoxin] [RHEA:16585]

Pathway: protein lipoylation via endogenous pathway (protein modification) in Flavobacterium tibetense.
